Organism: Gossypium barbadense. Proteins placed by automatic annotation (unreviewed entries).

Sub-pathway: (S)-lactate from pyruvate
Step 1 of 1: L-lactate dehydrogenase (EC 1.1.1.27). Genes: ES319_A03G014700v1 (A0A2P5WU92), ES319_A12G229800v1 (A0A2P5X7K1), ES319_A08G181300v1 (A0A2P5Y745), ES319_D12G246200v1 (A0A5J5P4S7), ES319_D08G207700v1 (A0A5J5QGM2), ES319_D03G187900v1 (A0A5J5S7U8)
  (S)-lactate + NAD(+) = pyruvate + NADH + H(+) [RHEA:23444]

Pathway: pyruvate fermentation to lactate (fermentation) in Gossypium barbadense.
